MapMan bin: Chromatin organisation > histone chaperone activities > FACT histone chaperone complex > component SSRP
Species: Chlamydomonas reinhardtii
Database: MapMan bin assignment (PLAZA 5.0)
Identifier: 12.2.2.2
Parent bin: Chromatin organisation > histone chaperone activities > FACT histone chaperone complex

Genes assigned to this bin (1):
- CHLRE_01g029450v5 (uncharacterized protein)
